Organism: Rattus norvegicus (translated from human by orthology)

Regulation collected from pathway and interaction resources:
Myc (Myc proto-oncogene protein) activates [this gene product] [SPIKE; PMID 17093053]
Foxp3 regulates transcription of [this gene product] [HTRIdb; PMID 20554955]

Target: A6JL56
Identifier: A6JL56